DNA damage response > mismatch repair (MMR) > MSH2-x mismatch repair heterodimer components > component MSH2
Punica granatum, MapMan bin assignment (PLAZA 5.0)

Identifier: 14.7.1.1
Parent bin: DNA damage response > mismatch repair (MMR) > MSH2-x mismatch repair heterodimer components

Genes assigned to this bin (1):
- PGR083G2045
